Pathway figure: Benzonitrile oxide reactions with 2‐substituted pyridines and reaction pathway to 5‐dienamino 1,2,4‐oxadiazoles
Paper: Reactions of 1,2,4‐Oxadiazole[4,5‐a]piridinium Salts with Alcohols: the Synthesis of Alkoxybutadienyl 1,2,4‐Oxadiazoles. Mattia Moiola, et al. ChemistryOpen. 2020 Feb;9(2):195-199. PMC6996570, S1

Caption: Benzonitrile oxide reactions with 2‐substituted pyridines and reaction pathway to 5‐dienamino 1,2,4‐oxadiazoles. FG, functional groups.
